# Aminoacyl-tRNA biosynthesis - Trichormus variabilis
KEGG pathway ava00970
Organism: Trichormus variabilis (Prokaryotes > Bacteria > Cyanobacteriota > Trichormus)
Genes are placed on KEGG's reference pathway by orthology. The organism may not use every step.
Class: Genetic Information Processing > Translation

[Reactions]
L-Tyrosine => L-Tyrosyl-tRNA(Tyr). ATP + L-Tyrosine + tRNA(Tyr) <=> AMP + Diphosphate + L-Tyrosyl-tRNA(Tyr) (R02918, EC 6.1.1.1). Catalysed by tyrosyl-tRNA synthetase: Ava_0925.
L-Alanine => L-Alanyl-tRNA. ATP + L-Alanine + tRNA(Ala) <=> AMP + Diphosphate + L-Alanyl-tRNA (R03038, EC 6.1.1.7). Catalysed by alanyl-tRNA synthetase: Ava_0226.
L-Arginine => L-Arginyl-tRNA(Arg). ATP + L-Arginine + tRNA(Arg) <=> AMP + Diphosphate + L-Arginyl-tRNA(Arg) (R03646, EC 6.1.1.19). Catalysed by arginyl-tRNA synthetase: Ava_3561.
L-Asparagine => L-Asparaginyl-tRNA(Asn). ATP + L-Asparagine + tRNA(Asn) <=> AMP + Diphosphate + L-Asparaginyl-tRNA(Asn) (R03648, EC 6.1.1.22). Catalysed by asparaginyl-tRNA synthetase: Ava_3630.
L-Asparaginyl-tRNA(Asn) => L-Aspartyl-tRNA(Asn). L-Asparaginyl-tRNA(Asn) + L-Glutamate + Orthophosphate + ADP <=> L-Aspartyl-tRNA(Asn) + L-Glutamine + ATP + H2O (R04212, EC 6.3.5.6). Catalysed by aspartyl-tRNA(Asn)/glutamyl-tRNA(Gln) amidotransferase subunit A: Ava_3674, Ava_3747; aspartyl-tRNA(Asn)/glutamyl-tRNA(Gln) amidotransferase subunit B: Ava_3952; aspartyl-tRNA(Asn)/glutamyl-tRNA(Gln) amidotransferase subunit C: Ava_3890.
L-Cysteine => L-Cysteinyl-tRNA(Cys). ATP + L-Cysteine + tRNA(Cys) <=> AMP + Diphosphate + L-Cysteinyl-tRNA(Cys) (R03650, EC 6.1.1.16). Catalysed by cysteinyl-tRNA synthetase: Ava_3718.
Glutaminyl-tRNA => L-Glutamyl-tRNA(Gln). Glutaminyl-tRNA + L-Glutamate + Orthophosphate + ADP <=> L-Glutamyl-tRNA(Gln) + L-Glutamine + ATP + H2O (R03905, EC 6.3.5.7). Catalysed by aspartyl-tRNA(Asn)/glutamyl-tRNA(Gln) amidotransferase subunit A: Ava_3674, Ava_3747; aspartyl-tRNA(Asn)/glutamyl-tRNA(Gln) amidotransferase subunit B: Ava_3952; aspartyl-tRNA(Asn)/glutamyl-tRNA(Gln) amidotransferase subunit C: Ava_3890.
Glycine => Glycyl-tRNA(Gly). ATP + Glycine + tRNA(Gly) <=> AMP + Diphosphate + Glycyl-tRNA(Gly) (R03654, EC 6.1.1.14). Catalysed by glycyl-tRNA synthetase alpha chain: Ava_4336; glycyl-tRNA synthetase beta chain: Ava_0794.
L-Histidine => L-Histidyl-tRNA(His). ATP + L-Histidine + tRNA(His) <=> AMP + Diphosphate + L-Histidyl-tRNA(His) (R03655, EC 6.1.1.21). Catalysed by histidyl-tRNA synthetase: Ava_2260.
L-Isoleucine => L-Isoleucyl-tRNA(Ile). ATP + L-Isoleucine + tRNA(Ile) <=> AMP + Diphosphate + L-Isoleucyl-tRNA(Ile) (R03656, EC 6.1.1.5). Catalysed by isoleucyl-tRNA synthetase: Ava_3774.
L-Leucine => L-Leucyl-tRNA. ATP + L-Leucine + tRNA(Leu) <=> AMP + Diphosphate + L-Leucyl-tRNA (R03657, EC 6.1.1.4). Catalysed by leucyl-tRNA synthetase: Ava_4936.
L-Lysine => L-Lysyl-tRNA. ATP + L-Lysine + tRNA(Lys) <=> AMP + Diphosphate + L-Lysyl-tRNA (R03658, EC 6.1.1.6). Catalysed by lysyl-tRNA synthetase, class II: Ava_3150.
L-Methionine => L-Methionyl-tRNA. ATP + L-Methionine + tRNA(Met) <=> AMP + Diphosphate + L-Methionyl-tRNA (R03659, EC 6.1.1.10). Catalysed by methionyl-tRNA synthetase: Ava_2723.
L-Methionyl-tRNA + 10-Formyltetrahydrofolate <=> Tetrahydrofolate + N-Formylmethionyl-tRNA (R03940, EC 2.1.2.9). Catalysed by methionyl-tRNA formyltransferase: Ava_3481.
L-Phenylalanine => L-Phenylalanyl-tRNA(Phe). ATP + L-Phenylalanine + tRNA(Phe) <=> AMP + Diphosphate + L-Phenylalanyl-tRNA(Phe) (R03660, EC 6.1.1.20). Catalysed by phenylalanyl-tRNA synthetase alpha chain: Ava_2115; phenylalanyl-tRNA synthetase beta chain: Ava_2221.
L-Proline => L-Prolyl-tRNA(Pro). ATP + L-Proline + tRNA(Pro) <=> AMP + Diphosphate + L-Prolyl-tRNA(Pro) (R03661, EC 6.1.1.15). Catalysed by prolyl-tRNA synthetase: Ava_2311.
L-Serine => L-Seryl-tRNA(Ser). ATP + L-Serine + tRNA(Ser) <=> AMP + Diphosphate + L-Seryl-tRNA(Ser) (R03662, EC 6.1.1.11). Catalysed by seryl-tRNA synthetase: Ava_1724.
L-Threonine => L-Threonyl-tRNA(Thr). ATP + L-Threonine + tRNA(Thr) <=> AMP + Diphosphate + L-Threonyl-tRNA(Thr) (R03663, EC 6.1.1.3). Catalysed by threonyl-tRNA synthetase: Ava_2787, Ava_B0226.
L-Tryptophan => L-Tryptophanyl-tRNA(Trp). ATP + L-Tryptophan + tRNA(Trp) <=> AMP + Diphosphate + L-Tryptophanyl-tRNA(Trp) (R03664, EC 6.1.1.2). Catalysed by tryptophanyl-tRNA synthetase: Ava_2993.
L-Valine => L-Valyl-tRNA(Val). ATP + L-Valine + tRNA(Val) <=> AMP + Diphosphate + L-Valyl-tRNA(Val) (R03665, EC 6.1.1.9). Catalysed by valyl-tRNA synthetase: Ava_2982.
L-Aspartate => L-Aspartyl-tRNA(Asp). tRNA(Asp) + L-Aspartate + ATP <=> L-Aspartyl-tRNA(Asp) + Diphosphate + AMP (R05577, EC 6.1.1.12). Catalysed by aspartyl-tRNA synthetase: Ava_0247.
L-Glutamate => L-Glutamyl-tRNA(Glu). tRNA(Glu) + L-Glutamate + ATP <=> L-Glutamyl-tRNA(Glu) + Diphosphate + AMP (R05578, EC 6.1.1.17). Catalysed by glutamyl-tRNA synthetase: Ava_4861.
L-Serine => L-Seryl-tRNA(Sec). ATP + L-Serine + tRNA(Sec) <=> AMP + Diphosphate + L-Seryl-tRNA(Sec) (R08218, EC 6.1.1.11). Catalysed by seryl-tRNA synthetase: Ava_1724.

[Other genes on the map]
Ava_R0008: tRNA-Ala [K14218]
Ava_R0051: tRNA-Ala [K14218]
Ava_R0032: tRNA-Ala [K14218]
Ava_R0037: tRNA-Ala [K14218]
Ava_R0043: tRNA-Ala [K14218]
Ava_R0044: tRNA-Ala [K14218]
Ava_R0062: tRNA-Arg [K14219]
Ava_R0031: tRNA-Arg [K14219]
Ava_R0042: tRNA-Arg [K14219]
Ava_R0001: tRNA-Arg [K14219]
Ava_R0026: tRNA-Asn [K14220]
Ava_R0057: tRNA-Asn [K14220]
Ava_R0059: tRNA-Asp [K14221]
Ava_R0029: tRNA-Cys [K14222]
Ava_R0047: tRNA-Gln [K14223]
Ava_R0056: tRNA-Glu [K14224]
Ava_R0017: tRNA-Gly [K14225]
Ava_R0041: tRNA-Gly [K14225]
Ava_R0046: tRNA-Gly [K14225]
Ava_R0034: tRNA-His [K14226]
Ava_R0007: tRNA-Ile [K14227]
Ava_R0052: tRNA-Ile [K14227]
Ava_R0036: tRNA-Ile [K14227]
Ava_R0014: tRNA-Leu [K14228]
Ava_R0015: tRNA-Leu [K14228]
Ava_R0003: tRNA-Leu [K14228]
Ava_R0002: tRNA-Leu [K14228]
Ava_R0027: tRNA-Lys [K14229]
Ava_R0048: tRNA-Lys [K14229]
Ava_R0020: tRNA-Met [K14230]
Ava_R0004: tRNA-Met [K14230]
Ava_R0025: tRNA-Met [K14230]
Ava_R0055: tRNA-Phe [K14231]
Ava_R0013: tRNA-Pro [K14232]
Ava_R0016: tRNA-Pro [K14232]
Ava_R0019: tRNA-Pro [K14232]
Ava_R0018: tRNA-Ser [K14233]
Ava_R0045: tRNA-Ser [K14233]
Ava_R0011: tRNA-Ser [K14233]
Ava_R0058: tRNA-Ser [K14233]
Ava_R0061: tRNA-Thr [K14234]
Ava_R0021: tRNA-Thr [K14234]
Ava_R0040: tRNA-Thr [K14234]
Ava_R0028: tRNA-Trp [K14235]
Ava_R0060: tRNA-Tyr [K14236]
Ava_R0012: tRNA-Val [K14237]
Ava_R0033: tRNA-Val [K14237]
